Glycine biosynthesis in Myxacorys almedinensis A

Class: Amino-acid biosynthesis. Proteins placed by automatic annotation (unreviewed entries).

Sub-pathway: glycine from L-serine
Step 1 of 1: glycine hydroxymethyltransferase (EC 2.1.2.1). Genes: glyA (GS601_02435, A0A8J7YWZ6)
  (6R)-5,10-methylene-5,6,7,8-tetrahydrofolate + glycine + H2O = (6S)-5,6,7,8-tetrahydrofolate + L-serine [RHEA:15481]
